Protein biosynthesis > organelle machinery > plastidial ribosome > large ribosomal subunit proteome > component psRPL28
Anthoceros agrestis, MapMan bin assignment (PLAZA 5.0)

Identifier: 17.7.2.1.24
Parent bin: Protein biosynthesis > organelle machinery > plastidial ribosome > large ribosomal subunit proteome

Genes assigned to this bin (1):
- AagrBONN_evm.TU.Sc2ySwM_228.3795
